L-valine biosynthesis in Bartonella kosoyi

Class: Amino-acid biosynthesis. Proteins placed by automatic annotation (unreviewed entries).

Sub-pathway: L-valine from pyruvate
Step 1 of 4: acetolactate synthase (EC 2.2.1.6). Genes: D1093_07715 (A0A5B9CZF1)
  2 pyruvate + H(+) = (2S)-2-acetolactate + CO2 [RHEA:25249]
Step 2 of 4: ketol-acid reductoisomerase (NADP(+)) (EC 1.1.1.86); ketol-acid reductoisomerase [NAD(P)(+)] (EC 1.1.1.383). Genes: ilvC (D1093_07685, A0A5B9CYH0)
  (2R)-2,3-dihydroxy-3-methylbutanoate + NADP(+) = (2S)-2-acetolactate + NADPH + H(+) [RHEA:22068]
  (2R,3R)-2,3-dihydroxy-3-methylpentanoate + NADP(+) = (S)-2-ethyl-2-hydroxy-3-oxobutanoate + NADPH + H(+) [RHEA:13493]
Step 3 of 4: dihydroxy-acid dehydratase (EC 4.2.1.9). Genes: ilvD (D1093_01805, A0A5B9CUS5)
  (2R,3R)-2,3-dihydroxy-3-methylpentanoate = (S)-3-methyl-2-oxopentanoate + H2O [RHEA:27694]
  (2R)-2,3-dihydroxy-3-methylbutanoate = 3-methyl-2-oxobutanoate + H2O [RHEA:24809]
Step 4 of 4: branched-chain-amino-acid transaminase (EC 2.6.1.42). Genes: D1093_03980 (A0A5B9CXD3)
  L-leucine + 2-oxoglutarate = 4-methyl-2-oxopentanoate + L-glutamate [RHEA:18321]
  L-isoleucine + 2-oxoglutarate = (S)-3-methyl-2-oxopentanoate + L-glutamate [RHEA:24801]
  L-valine + 2-oxoglutarate = 3-methyl-2-oxobutanoate + L-glutamate [RHEA:24813]
